S-methyl-5-thio-alpha-D-ribose 1-phosphate degradation II in Minicystis rosea
Subsystem of Minicystis-rosea (paromita98/RECONSTRUCTION-OF-GENOME-SCALE-METABOLIC-MODEL), a genome-scale metabolic model of Minicystis rosea. It holds 5 reactions and 6 genes.

1. O-acetyl-L-homoserine:methanethiol 3-amino-3-carboxypropyltransferase, EC 2.5.1.49
   MTTL + O-Acetyl-L-homoserine → H+ + L-Methionine + Acetate  (cytosol)
   Genes: NZ_CP016211_1_13110910_13112079

2. O-acetyl-L-homoserine:hydrogen sulfide S-(3-amino-3-carboxypropyl)transferase, EC 2.5.1.49
   O-Acetyl-L-homoserine + H2S → Acetate + Homocysteine  (cytosol)
   Genes: NZ_CP016211_1_13110910_13112079

3. 5-Methylthio-5-deoxy-D-ribose-1-phosphate ketol-isomerase, EC 5.3.1.23
   methylthioribose-1-phosphate ⇌ methylthioribulose-1-phosphate  (cytosol)
   Genes: NZ_CP016211_1_249470_250471

4. O3-acetyl-L-serine:thiosulfate 2-amino-2-carboxyethyltransferase (reducing, L-cysteine-forming), EC 2.5.1.47
   H2S2O3 + O-Acetyl-L-serine + trdrd → H+ + Acetate + Sulfite + L-Cysteine + trdox  (cytosol)
   Genes: NZ_CP016211_1_13110910_13112079 or NZ_CP016211_1_445820_444930 or NZ_CP016211_1_7557097_7556162 or NZ_CP016211_1_7750677_7749769 or NZ_CP016211_1_9797325_9798239

5. S-methyl-5-thioribose-1-phosphate isomerase, EC 5.3.1.23
   5-Deoxyribose-1-phosphate ⇌ 5-deoxy-D-ribulose-1-phosphate-c0  (cytosol)
   Genes: NZ_CP016211_1_249470_250471